Ubiquinone and other terpenoid-quinone biosynthesis in Anopheles gambiae str. PEST
Subsystem of Path2Models BMID000000141627, a genome-scale metabolic model of Anopheles gambiae str. PEST. It holds 20 reactions and 14 genes.
The model assigns no subsystems; reactions are grouped by the KEGG pathway of their KEGG reaction, so a group may be only a fragment of its pathway. Arrows are two-way because the pipeline did not curate directions.

reaction | equation | compartment | EC | gene rule | PMID
S-adenosyl-L-methionine:3-Polyprenyl-4,5-dihydroxylate 5-O-methyltransferase | S-adenosyl-L-homocysteine + 3-Polyprenyl-4-hydroxy-5-methoxybenzoate <-> S-adenosyl-L-methionine + 3-Polyprenyl-4,5-dihydroxybenzoate | intracellular | 2.1.1.114 | AgaP_AGAP010537 | -
S-adenosyl-L-methionine:3-hexaprenyl-4,5-dihydroxylate O-methyltransferase | H(+) + S-adenosyl-L-homocysteine + 3-all-trans-hexaprenyl-4-hydroxy-5-methoxybenzoate <-> S-adenosyl-L-methionine + 3-all-trans-hexaprenyl-4,5-dihydroxybenzoate | intracellular | 2.1.1.114 | AgaP_AGAP010537 or MetaCyc_GDCH_23468_MONOMER | -
R08774 | S-adenosyl-L-homocysteine + 2-Polyprenyl-3-methyl-6-methoxy-1,4-benzoquinone <-> S-adenosyl-L-methionine + 2-Polyprenyl-6-methoxy-1,4-benzoquinone | intracellular | 2.1.1.201 | AgaP_AGAP010488 | -
R08773 | H2O + 2-Polyprenyl-6-methoxy-1,4-benzoquinone <-> dioxygen + 2-Polyprenyl-6-methoxyphenol | intracellular | 1.14.13.- | AgaP_AGAP000106 | -
4-Hydroxyphenylpyruvate:oxygen oxidoreductase (hydroxylating,decarboxylating) | CO(2) + homogentisate <-> 3-(4-hydroxyphenyl)pyruvate + dioxygen | intracellular | 1.13.11.27 | AgaP_AGAP004802 or MetaCyc_GDCH_30100_MONOMER | -
L-tyrosine:2-oxoglutarate aminotransferase | 2-oxoglutarate + L-tyrosine zwitterion <-> 3-(4-hydroxyphenyl)pyruvate + L-glutamate | intracellular | 2.6.1.1, 2.6.1.5, 2.6.1.57, 2.6.1.9 | AgaP_AGAP000327 or AgaP_AGAP004142 or AgaP_AGAP009685 or MetaCyc_GDCH_18871_MONOMER | -
R04982 | H2O + 2-hexaprenyl-6-methoxy-1,4-benzoquinone <-> dioxygen + 2-hexaprenyl-6-methoxyphenol | intracellular | 1.14.13.- | AgaP_AGAP000106 | -
R08775 | H2O + NADP(+) + 2-Polyprenyl-3-methyl-5-hydroxy-6-methoxy-1,4-benzoquinone <-> H(+) + dioxygen + NADPH + 2-Polyprenyl-3-methyl-6-methoxy-1,4-benzoquinone | intracellular | 1.14.13.- | AgaP_AGAP000118 | -
R04984 | H(+) + H2O + NADP(+) + 2-Hexaprenyl-3-methyl-5-hydroxy-6-methoxy-1,4-benzoquinone <-> H(+) + dioxygen + NADPH + 2-Hexaprenyl-3-methyl-6-methoxy-1,4-benzoquinone | intracellular | 1.14.13.- | AgaP_AGAP000118 | -
R04983 | H(+) + S-adenosyl-L-homocysteine + 2-Hexaprenyl-3-methyl-6-methoxy-1,4-benzoquinone <-> S-adenosyl-L-methionine + 2-hexaprenyl-6-methoxy-1,4-benzoquinone | intracellular | 2.1.1.201 | AgaP_AGAP010488 | -
R08781 | S-adenosyl-L-homocysteine + Ubiquinone <-> S-adenosyl-L-methionine + 2-Polyprenyl-3-methyl-5-hydroxy-6-methoxy-1,4-benzoquinone | intracellular | 2.1.1.114, 2.1.1.64 | AgaP_AGAP010537 | -
S-adenosyl-L-methionine:2-hexaprenyl-3-methyl-5-hydroxy-6-methoxy-1,4-benzoquinone 3-O-methyltransferase | Ubiquinone-6 + S-adenosyl-L-homocysteine <-> S-adenosyl-L-methionine + 2-Hexaprenyl-3-methyl-5-hydroxy-6-methoxy-1,4-benzoquinone | intracellular | 2.1.1.114 | AgaP_AGAP010537 | -
S-adenosyl-L-methionine:2-nonaprenyl-3-methyl-5-hydroxy-6-methoxy-1,4-benzoquinone 3-O-methyltransferase | H(+) + S-adenosyl-L-homocysteine + Ubiquinone-9 <-> S-adenosyl-L-methionine + 3-demethylubiquinone-9 | intracellular | 2.1.1.64 | AgaP_AGAP010537 | -
peptidyl-glutamate 4-carboxylase (2-methyl-3-phytyl-1,4-naphthoquinone-epoxidizing) | H2O + 2,3-epoxyphylloquinone + Gla protein <-> CO(2) + phyllohydroquinone + dioxygen + Gla protein precursor | intracellular | 4.1.1.90 | AgaP_AGAP006363 | -
peptidyl-glutamate 4-carboxylase (menaquinone-epoxidizing) | H2O + Gla protein + 2,3-Epoxymenaquinone <-> CO(2) + dioxygen + Menaquinol + Gla protein precursor | intracellular | 4.1.1.90 | AgaP_AGAP006363 | -
menaquinone:oxidized-dithiothreitol oxidoreductase | H2O + (4R,5R)-1,2-dithiane-4,5-diol + Menaquinone <-> L-1,4-dithiothreitol + 2,3-Epoxymenaquinone | intracellular | 1.1.4.1 | AgaP_AGAP000543 | -
2-methyl-3-phytyl-1,4-naphthoquinone:oxidized-dithiothreitol oxidoreductase | Phylloquinone + H2O + (4R,5R)-1,2-dithiane-4,5-diol <-> L-1,4-dithiothreitol + 2,3-epoxyphylloquinone | intracellular | 1.1.4.1 | AgaP_AGAP000543 | -
Polyisopentenylpyrolinate:4-hydroxybenzoate nonaprenyltransferase | H(+) + diphosphate(3-) + 4-Hydroxy-3-polyprenylbenzoate <-> 4-hydroxybenzoate + all-trans-Polyprenyl diphosphate | intracellular | 2.5.1.-, 2.5.1.39 | AgaP_AGAP004513 | -
R05616 | all-trans-Hexaprenyl diphosphate + 4-hydroxybenzoate <-> diphosphate(3-) + 3-hexaprenyl-4-hydroxybenzoate | intracellular | 2.5.1.-, 2.5.1.39 | AgaP_AGAP004513 | -
solanesyl-diphosphate:4-hydroxybenzoate nonaprenyltransferase | H(+) + diphosphate(3-) + nonaprenyl-4-hydroxybenzoate <-> 4-hydroxybenzoate + Solanesyl diphosphate | intracellular | 2.5.1.39 | AgaP_AGAP004513 | -